Vancomycin resistance - Martelella endophytica
KEGG pathway mey01502
Organism: Martelella endophytica (Prokaryotes > Bacteria > Alphaproteobacteria > Martelella)
Genes are placed on KEGG's reference pathway by orthology. The organism may not use every step.
Class: Human Diseases > Drug resistance: antimicrobial

Vancomycin (VCM) is a glycopeptide antibiotic agent that inhibits the synthesis of peptidolgycan in the production of bacterial cell walls. It is active in most Gram-positive bacteria and acts by binding to the D-Ala-D-Ala C-terminus of pentapeptide, thus blocking the addition of subunits to the peptidoglycan backbone. The resistance to VCM was first described among enterococci in the late 1980s in Europe. Subsequently, vancomycin-resistant enteococci (VRE) have been observed in many countries. The genes encoding resistance are carried on plasmids that can tranfer themselves from cell to cell and on tranponsons that can jump from plamids to the chromosome. Up to now, at least six resistance operon types are characterized, namely VanA, VanB, VanC, VanD, VanE and VanG. The VanA and VanB operons are detected on plasmids or in the chromosome, whereas the rest are found in the chromosome. In addition, Streptomyces, which is non-pathogenic, non-glycopeptide-producing actinomycete, also shows high-level resistance to VCM. In Streptomyces, novel genes (vanK and vanJ) are characterized with no counterparts found in the resistance clusters of pathogenic bacteria. The expression of vancomycin resistance pathway is induced by the VanS-VanR two component system, and D-Ala-D-Lac or D-Ala-D-Ser dipsipeptides are formed in place of D-Ala-D-Ala dipeptide. Thus, VCM cannot bind to pentadepsipeptide[D-Lac] or pentadepsipeptide[D-Ser]. The D-Ala-D-Lac variation shows high levels of resistance to VCM, especially in VanA type, wheras the D-Ala-D-Ser variation shows low levels of resistance. The modified pepidoglycan can interact with cross-linking enzymes (PBPs), thus cell wall is successfully formed.

Genes
- TM49_18240: D-alanine--D-alanine ligase [K01921; EC 6.3.2.4]
- TM49_14580: alanine racemase [K01775; EC 5.1.1.1]
- TM49_18270: UDP-N-acetylmuramoylalanyl-D-glutamyl-2,6-diaminopimelate--D-alanyl-D-alanine ligase [K01929; EC 6.3.2.10]
- mraY (TM49_18265): phospho-N-acetylmuramoyl-pentapeptide-transferase [K01000; EC 2.7.8.13]
- TM49_18250: UDP-diphospho-muramoylpentapeptide beta-N-acetylglucosaminyltransferase [K02563; EC 2.4.1.227]
